2-deoxy-D-ribose 1-phosphate degradation in Nematostella vectensis

Class: Carbohydrate degradation. Proteins placed by automatic annotation (unreviewed entries).

Sub-pathway: D-glyceraldehyde 3-phosphate and acetaldehyde from 2-deoxy-alpha-D-ribose 1-phosphate
Step 2 of 2: deoxyribose-phosphate aldolase (EC 4.1.2.4). Genes: NEMVEDRAFT_v1g235129 (A7S9A2)
  2-deoxy-D-ribose 5-phosphate = D-glyceraldehyde 3-phosphate + acetaldehyde [RHEA:12821]
